# Ascorbate and aldarate metabolism - Bordetella hinzii
KEGG pathway bhz00053
Organism: Bordetella hinzii (Prokaryotes > Bacteria > Betaproteobacteria > Bordetella)
Derived from the reference map by orthology, which does not show that the pathway is active here.
Class: Metabolism > Carbohydrate metabolism

[Reactions]
UDP-glucose => UDP-glucuronate. UDP-glucose + H2O + 2 NAD+ <=> UDP-glucuronate + 2 NADH + 2 H+ (R00286, EC 1.1.1.22). Catalysed by UDPglucose 6-dehydrogenase: tuaD (ACR54_04452).
L-Gulonate <=> L-Gulono-1,4-lactone. L-Gulono-1,4-lactone + H2O <=> L-Gulonate (R02933, EC 3.1.1.17). Catalysed by gluconolactonase: gnl (ACR54_01178).
D-Glucuronolactone <=> D-Glucarate. D-Glucuronolactone + NAD+ + 2 H2O <=> D-Glucarate + NADH + H+ (R02957, EC 1.2.1.3). Catalysed by aldehyde dehydrogenase (NAD+): betB_1 (ACR54_02021), puuC_2 (ACR54_02495), puuC_4 (ACR54_04579).
2,5-Dioxopentanoate <=> 2-Oxoglutarate. 2,5-Dioxopentanoate + NADP+ + H2O <=> 2-Oxoglutarate + NADPH + H+ (R00264, EC 1.2.1.3). Catalysed by aldehyde dehydrogenase (NAD+): betB_1, puuC_2, puuC_4.
5-Dehydro-4-deoxy-D-glucarate <=> 2-Hydroxy-3-oxopropanoate + Pyruvate. 5-Dehydro-4-deoxy-D-glucarate <=> Pyruvate + 2-Hydroxy-3-oxopropanoate (R02754, EC 4.1.2.20). Catalysed by 2-dehydro-3-deoxyglucarate aldolase: garL_2 (ACR54_02846).
2-Hydroxy-3-oxopropanoate + Pyruvate <=> 2-Dehydro-3-deoxy-D-glucarate (R03277, EC 4.1.2.20). Catalysed by 2-dehydro-3-deoxyglucarate aldolase: garL_2.

[Compounds on the reference map, across all species]
Pyruvate; 2-Oxoglutarate; UDP-glucose; Ascorbate; GDP-mannose; myo-Inositol; UDP-glucuronate; D-Glucuronate; D-Arabinose; D-Xylulose 5-phosphate; L-Arabinose; D-Galacturonate; 2,5-Dioxopentanoate; L-Arabinonate; D-Tagaturonate; UDP-D-galacturonate; 3-Dehydro-L-gulonate; D-Arabinono-1,4-lactone; 5-Dehydro-4-deoxy-D-glucarate; 2-Dehydro-3-deoxy-L-arabinonate; L-Gulonate; D-Glucarate; D-Arabinonate; D-Galactarate; L-Gulono-1,4-lactone; Monodehydroascorbate; L-Ribulose 5-phosphate; L-Arabinono-1,4-lactone; L-Galactono-1,4-lactone; 2-Hydroxy-3-oxopropanoate; Threonate; L-Galactose; GDP-L-galactose; D-Glucuronolactone; beta-D-Glucuronoside; 3-Dehydro-L-threonate; L-xylo-Hexulonolactone; L-Xylulose 5-phosphate; 2-Dehydro-3-deoxy-D-xylonate; 2-Dehydro-3-deoxy-D-glucarate; 1-Phospho-alpha-D-galacturonate; (4R,5S)-4,5,6-Trihydroxy-2,3-dioxohexanoate; D-Glucuronate 1-phosphate; L-Xylonate; L-Lyxonate; Dehydroascorbate; Dehydro-D-arabinono-1,4-lactone; 3-Dehydro-L-gulonate 6-phosphate; L-Gulose; L-Gulose 1-phosphate; GDP-L-gulose; beta-L-Galactose 1-phosphate; L-Galactonate; L-Ascorbate 6-phosphate; D-Galactaro-1,5-lactone; D-Galactaro-1,4-lactone; L-Galactono-1,5-lactone

[Related pathways]
Citrate cycle (TCA cycle); Pentose and glucuronate interconversions; Fructose and mannose metabolism; Amino sugar and nucleotide sugar metabolism; Glyoxylate and dicarboxylate metabolism
